Spermidine biosynthesis in Roseospira visakhapatnamensis

Class: Amine and polyamine biosynthesis. Proteins placed by automatic annotation (unreviewed entries).

Sub-pathway: spermidine from putrescine
Step 1 of 1: spermidine synthase (EC 2.5.1.16). Genes: speE (GGD89_001376, A0A7W6RCC8)
  S-adenosyl 3-(methylsulfanyl)propylamine + putrescine = S-methyl-5'-thioadenosine + spermidine + H(+) [RHEA:12721]
